Organism: Cladophialophora bantiana CBS 173.52. Proteins placed by automatic annotation (unreviewed entries).

Sub-pathway: glutathione from L-cysteine and L-glutamate
Step 1 of 2: glutamate--cysteine ligase (EC 6.3.2.2). Genes: Z519_06251 (A0A0D2EUV7), Z519_00290 (A0A0D2IPC9)
  L-cysteine + L-glutamate + ATP = gamma-L-glutamyl-L-cysteine + ADP + phosphate + H(+) [RHEA:13285]
Step 2 of 2: glutathione synthase (EC 6.3.2.3). Genes: Z519_02534 (A0A0D2GFJ6)
  gamma-L-glutamyl-L-cysteine + glycine + ATP = glutathione + ADP + phosphate + H(+) [RHEA:13557]

Not placed at a step:
Other members. Genes: Z519_12147 (A0A0D2HS86)

Pathway: glutathione biosynthesis (sulfur metabolism) in Cladophialophora bantiana CBS 173.52.
